Teichoic acid biosynthesis - Frankia casuarinae
KEGG pathway fra00552
Organism: Frankia casuarinae (Prokaryotes > Bacteria > Actinomycetota > Frankia)
Genes are placed on KEGG's reference pathway by orthology. The organism may not use every step.
Class: Metabolism > Glycan biosynthesis and metabolism

Teichoic acids (TAs) are a class of cell surface glycopolymers found in the cell wall of Gram-positive bacteria. They are anionic polymers consisting of glycerol phosphate (GroP) or ribitol phosphate (RboP) repeat units linked by phosphodiester bonds. There are two types of teichoic acids: wall teichoic acid (WTA), which is attached to peptidoglycan by a disaccharide linkage unit, and lipoteichoic acid (LTA), which is attached to the plasma membrane by the Glc-DAG anchor. The repat units of both WTA and LTA may further be modified by glycosyl residues and/or D-alanine esters, generating structural variations.

Reactions:
* di-trans,poly-cis-Undecaprenyl diphosphate => di-trans,poly-cis-Undecaprenyl phosphate. di-trans,poly-cis-Undecaprenyl diphosphate + H2O <=> di-trans,poly-cis-Undecaprenyl phosphate + Orthophosphate (R05627, EC 3.6.1.27). Catalysed by undecaprenyl-diphosphatase: Francci3_2402, Francci3_4459, Francci3_2797.
* UDP-N-acetyl-D-glucosamine + di-trans,poly-cis-Undecaprenyl phosphate => N-Acetyl-alpha-D-glucosaminyl-diphospho-ditrans,octacis-undecaprenol. UDP-N-acetyl-D-glucosamine + di-trans,poly-cis-Undecaprenyl phosphate <=> N-Acetyl-alpha-D-glucosaminyl-diphospho-ditrans,octacis-undecaprenol + UMP (R12859, EC 2.7.8.33). Catalysed by UDP-GlcNAc:undecaprenyl-phosphate/decaprenyl-phosphate GlcNAc-1-phosphate transferase: Francci3_3716.
* UDP-D-glucose + 1,2-Diacyl-sn-glycerol => beta-Glc-DAG. UDP-D-glucose + 1,2-Diacyl-sn-glycerol <=> UDP + beta-Glc-DAG (R12898, EC 2.4.1.315). Catalysed by processive 1,2-diacylglycerol beta-glucosyltransferase: Francci3_0225.
* UDP-D-glucose + beta-Glc-DAG => Glc2-DAG. UDP-D-glucose + beta-Glc-DAG <=> UDP + Glc2-DAG (R12899, EC 2.4.1.315). Catalysed by processive 1,2-diacylglycerol beta-glucosyltransferase: Francci3_0225.
